L-arginine biosynthesis in Gardnerella greenwoodii

Class: Amino-acid biosynthesis. Proteins placed by automatic annotation (unreviewed entries).

Sub-pathway: carbamoyl phosphate from bicarbonate
Step 1 of 1: carbamoyl-phosphate synthase (glutamine-hydrolyzing) (EC 6.3.5.5). Genes: carA (CJ216_01425, A0A2N6RXG0)
  hydrogencarbonate + L-glutamine + 2 ATP + H2O = carbamoyl phosphate + L-glutamate + 2 ADP + phosphate + 2 H(+) [RHEA:18633]
  L-glutamine + H2O = L-glutamate + NH4(+) [RHEA:15889]
Step 1 of 1: carbamoyl-phosphate synthase (glutamine-hydrolyzing) (EC 6.3.5.5); carbamoyl-phosphate synthase (ammonia) (EC 6.3.4.16). Genes: carB (CJ216_01430, A0A2N6RXF1)
  hydrogencarbonate + L-glutamine + 2 ATP + H2O = carbamoyl phosphate + L-glutamate + 2 ADP + phosphate + 2 H(+) [RHEA:18633]
  hydrogencarbonate + NH4(+) + 2 ATP = carbamoyl phosphate + 2 ADP + phosphate + 2 H(+) [RHEA:18029]

Sub-pathway: L-arginine from L-ornithine and carbamoyl phosphate
Step 2 of 3: argininosuccinate synthase (EC 6.3.4.5). Genes: argG (CJ216_02450, A0A2N6RXY4)
  L-citrulline + L-aspartate + ATP = 2-(N(omega)-L-arginino)succinate + AMP + diphosphate + H(+) [RHEA:10932]
Step 3 of 3: argininosuccinate lyase (EC 4.3.2.1). Genes: argH (CJ216_02445, A0A2N6RXY3)
  2-(N(omega)-L-arginino)succinate = fumarate + L-arginine [RHEA:24020]

Not placed at a step:
Other members. Genes: argR (CJ216_02455, A0A2N6RXY7)
